Organism: Rattus norvegicus

Inferred computationally, by protein orthology, from the curated human pathway; names of forms and residue numbers follow that pathway's proteins.

Steps (the source gives no order):

Reaction 1: PRPS1 dimer pyrophosphorylates R5P using dATP
dATP + R5P → H+ + PRPP + dAMP
Compartment: cytosol
Catalysed by: PRPS1 dimer, ribose phosphate diphosphokinase activity (EC 2.7.6.1)
Activators (+): Mg2+ | Pi
Where:
  R5P = D-ribofuranose 5-phosphate(2-)
  PRPP = 5-O-phosphonato-alpha-D-ribofuranosyl diphosphate(5-)
  dAMP = 2'-deoxyadenosine 5'-monophosphate(2-)
  PRPS1 dimer = complex of 2 PRPS1
References, PMID: 4328836, 28031352
Leads on, in another pathway, to: UMPS dimer transfers phosphoribosyl group to ORO to form OMP; PRPP + H2O + L-Glutamine => 5-Phosphoribosylamine + L-Glutamate + PPi

Reaction 2: PRPS dimers pyrophosphorylate R5P using ATP
ATP + R5P → AMP + H+ + PRPP
Compartment: cytosol
Catalysed by: PRPS dimers, ribose phosphate diphosphokinase activity (EC 2.7.6.1)
Activators (+): Mg2+ | Pi
Where:
  PRPS dimers = any of PRPS1 dimer, phosphoriboyl pyrophosphate synthetase 1-like 1 putative holoenzyme, phosphoriboyl pyrophosphate synthetase 2 putative holoenzyme
  phosphoriboyl pyrophosphate synthetase 1-like 1 putative holoenzyme = complex of 2 Prps1l3
  phosphoriboyl pyrophosphate synthetase 2 putative holoenzyme = complex of 2 PRPS2
References, PMID: 4328836, 28031352
Follows, from another pathway: D-ribulose 5-phosphate <=> ribose 5-phosphate
Leads on, in another pathway, to: UMPS dimer transfers phosphoribosyl group to ORO to form OMP; PRPP + H2O + L-Glutamine => 5-Phosphoribosylamine + L-Glutamate + PPi

Genes (3): Prps1, Prps1l3, Prps2

These steps make up the pathway: PRPP biosynthesis
Reactome R-RNO-73843; GO: 5-phosphoribose 1-diphosphate biosynthetic process (GO:0006015)

Part of: Pentose phosphate pathway

References, PMID: 2444588, 8253776, 14392173, 4328836, 2168892, 2537655, 4358634, 8702702